A KEGG organism pathway
Organism: Penicillium digitatum (Eukaryotes > Fungi > Ascomycetes > Eurotiomycetes)
Projected from a reference pathway through KEGG orthologs, so not all of it need apply to this organism.

## Reaction sequence 1
1) alpha-D-Glucose => alpha-D-Glucose 6-phosphate. ATP + alpha-D-Glucose <=> ADP + alpha-D-Glucose 6-phosphate (R01786, EC 2.7.1.1). Catalysed by hexokinase: PDIP_17200, PDIP_62070, PDIP_82720, PDIP_87300.
2) alpha-D-Glucose 6-phosphate <=> D-Fructose 6-phosphate (R13199, EC 5.3.1.9). Catalysed by glucose-6-phosphate isomerase: PDIP_64930.
3) D-Fructose 6-phosphate => D-Fructose 1,6-bisphosphate. ATP + D-Fructose 6-phosphate <=> ADP + D-Fructose 1,6-bisphosphate (R00756, EC 2.7.1.11). Catalysed by 6-phosphofructokinase 1: PDIP_77920.
4) D-Fructose 1,6-bisphosphate <=> Glycerone phosphate + D-Glyceraldehyde 3-phosphate (R01068, EC 4.1.2.13). Catalysed by fructose-bisphosphate aldolase, class II: PDIP_57720, PDIP_74400.
5) Glycerone phosphate <=> D-Glyceraldehyde 3-phosphate. D-Glyceraldehyde 3-phosphate <=> Glycerone phosphate (R01015, EC 5.3.1.1). Catalysed by triosephosphate isomerase (TIM): PDIP_63640, PDIP_81910.
6) D-Glyceraldehyde 3-phosphate <=> 3-Phospho-D-glyceroyl phosphate. D-Glyceraldehyde 3-phosphate + Orthophosphate + NAD+ <=> 3-Phospho-D-glyceroyl phosphate + NADH + H+ (R01061, EC 1.2.1.12). Catalysed by glyceraldehyde 3-phosphate dehydrogenase (phosphorylating): PDIP_47870.
7) 3-Phospho-D-glyceroyl phosphate <=> 3-Phospho-D-glycerate. ATP + 3-Phospho-D-glycerate <=> ADP + 3-Phospho-D-glyceroyl phosphate (R01512, EC 2.7.2.3). Catalysed by phosphoglycerate kinase: PDIP_06120.
8) 3-Phospho-D-glycerate <=> 2-Phospho-D-glycerate. 2-Phospho-D-glycerate <=> 3-Phospho-D-glycerate (R01518, EC 5.4.2.12). Catalysed by 2,3-bisphosphoglycerate-independent phosphoglycerate mutase: PDIP_76030.
9) 2-Phospho-D-glycerate <=> Phosphoenolpyruvate. 2-Phospho-D-glycerate <=> Phosphoenolpyruvate + H2O (R00658, EC 4.2.1.11). Catalysed by enolase 1/2/3: PDIP_68590.
10) Phosphoenolpyruvate => Pyruvate. ATP + Pyruvate <=> ADP + Phosphoenolpyruvate (R00200, EC 2.7.1.40). Catalysed by pyruvate kinase: PDIP_70570.

## Reaction sequence 2
1) Oxaloacetate => Phosphoenolpyruvate. ATP + Oxaloacetate <=> ADP + Phosphoenolpyruvate + CO2 (R00341, EC 4.1.1.49). Catalysed by phosphoenolpyruvate carboxykinase (ATP): PDIP_36580.
2) Phosphoenolpyruvate <=> 2-Phospho-D-glycerate. Reaction R00658 (PDIP_68590), as in step 9 of reaction sequence 1.
3) 2-Phospho-D-glycerate <=> 3-Phospho-D-glycerate. Reaction R01518 (PDIP_76030), as in step 8 of reaction sequence 1.
4) 3-Phospho-D-glycerate <=> 3-Phospho-D-glyceroyl phosphate. Reaction R01512 (PDIP_06120), as in step 7 of reaction sequence 1.
5) 3-Phospho-D-glyceroyl phosphate <=> D-Glyceraldehyde 3-phosphate. Reaction R01061 (PDIP_47870), as in step 6 of reaction sequence 1.
6) D-Glyceraldehyde 3-phosphate <=> Glycerone phosphate. Reaction R01015 (PDIP_63640, PDIP_81910), as in step 5 of reaction sequence 1.
7) Glycerone phosphate + D-Glyceraldehyde 3-phosphate <=> D-Fructose 1,6-bisphosphate. Reaction R01068 (PDIP_57720, PDIP_74400), as in step 4 of reaction sequence 1.
8) D-Fructose 1,6-bisphosphate => D-Fructose 6-phosphate. D-Fructose 1,6-bisphosphate + H2O <=> D-Fructose 6-phosphate + Orthophosphate (R00762, EC 3.1.3.11). Catalysed by fructose-1,6-bisphosphatase I: PDIP_34200.

## Reaction sequence 3
1) Pyruvate + Thiamin diphosphate => 2-(alpha-Hydroxyethyl)thiamine diphosphate. Pyruvate + Thiamin diphosphate <=> 2-(alpha-Hydroxyethyl)thiamine diphosphate + CO2 (R00014, EC 1.2.4.1, 4.1.1.1). Catalysed by pyruvate dehydrogenase E1 component subunit alpha: PDIP_25710; pyruvate dehydrogenase E1 component subunit beta: PDIP_67880; pyruvate decarboxylase: PDIP_30000, PDIP_58610, PDIP_65870, PDIP_74140.
2) 2-(alpha-Hydroxyethyl)thiamine diphosphate + Enzyme N6-(lipoyl)lysine <=> [Dihydrolipoyllysine-residue acetyltransferase] S-acetyldihydrolipoyllysine + Thiamin diphosphate (R03270, EC 1.2.4.1). Catalysed by pyruvate dehydrogenase E1 component subunit alpha: PDIP_25710; pyruvate dehydrogenase E1 component subunit beta: PDIP_67880.
3) [Dihydrolipoyllysine-residue acetyltransferase] S-acetyldihydrolipoyllysine <=> Acetyl-CoA + Enzyme N6-(dihydrolipoyl)lysine. Acetyl-CoA + Enzyme N6-(dihydrolipoyl)lysine <=> CoA + [Dihydrolipoyllysine-residue acetyltransferase] S-acetyldihydrolipoyllysine (R02569, EC 2.3.1.12). Catalysed by pyruvate dehydrogenase E2 component (dihydrolipoyllysine-residue acetyltransferase): PDIP_47480.
- Alternative to steps 1-3: Pyruvate => Acetyl-CoA. Pyruvate + CoA + NAD+ <=> Acetyl-CoA + CO2 + NADH + H+ (R00209, EC 1.2.1.104). Catalysed by pyruvate dehydrogenase E1 component subunit alpha: PDIP_25710; pyruvate dehydrogenase E1 component subunit beta: PDIP_67880; dihydrolipoyl dehydrogenase: PDIP_08010; pyruvate dehydrogenase E2 component (dihydrolipoyllysine-residue acetyltransferase): PDIP_47480.
4) Enzyme N6-(dihydrolipoyl)lysine <=> Enzyme N6-(lipoyl)lysine. Enzyme N6-(dihydrolipoyl)lysine + NAD+ <=> Enzyme N6-(lipoyl)lysine + NADH + H+ (R07618, EC 1.8.1.4). Catalysed by dihydrolipoyl dehydrogenase: PDIP_08010.

## Further reactions
- alpha-D-Glucose <=> beta-D-Glucose (R01602, EC 5.1.3.3). Catalysed by aldose 1-epimerase: PDIP_01410, PDIP_04790, PDIP_23450.
- beta-D-Glucose => beta-D-Glucose 6-phosphate. ATP + beta-D-Glucose <=> ADP + beta-D-Glucose 6-phosphate (R01600, EC 2.7.1.1). Catalysed by hexokinase: PDIP_17200, PDIP_62070, PDIP_82720, PDIP_87300.
- alpha-D-Glucose 6-phosphate <=> beta-D-Glucose 6-phosphate (R02739, EC 5.1.3.15, 5.3.1.9). Catalysed by glucose-6-phosphate 1-epimerase: PDIP_72870; glucose-6-phosphate isomerase: PDIP_64930.
- alpha-D-Glucose 6-phosphate <=> beta-D-Fructose 6-phosphate (R02740, EC 5.3.1.9). Catalysed by glucose-6-phosphate isomerase: PDIP_64930.
- Acetate => Acetyl-CoA. ATP + Acetate + CoA <=> AMP + Diphosphate + Acetyl-CoA (R00235, EC 6.2.1.1). Catalysed by acetyl-CoA synthetase: PDIP_33410.
- 2-(alpha-Hydroxyethyl)thiamine diphosphate => Acetaldehyde. Acetaldehyde + Thiamin diphosphate <=> 2-(alpha-Hydroxyethyl)thiamine diphosphate (R00755, EC 4.1.1.1). Catalysed by pyruvate decarboxylase: PDIP_30000, PDIP_58610, PDIP_65870, PDIP_74140.
- Acetaldehyde <=> Acetate. Acetaldehyde + NAD+ + H2O <=> Acetate + NADH + H+ (R00710, EC 1.2.1.3). Catalysed by aldehyde dehydrogenase (NAD+): PDIP_11200, PDIP_13880, PDIP_65170, PDIP_73110, PDIP_73240, PDIP_74740, PDIP_83080.
- Ethanol <=> Acetaldehyde. Ethanol + NADP+ <=> Acetaldehyde + NADPH + H+ (R00746, EC 1.1.1.2). Catalysed by alcohol dehydrogenase (NADP+): PDIP_08420, PDIP_40290, PDIP_42540, PDIP_56090, PDIP_74960.
- Ethanol <=> Acetaldehyde. Ethanol + NAD+ <=> Acetaldehyde + NADH + H+ (R00754, EC 1.1.1.1). Catalysed by S-(hydroxymethyl)glutathione dehydrogenase / alcohol dehydrogenase: PDIP_83260; alcohol dehydrogenase, propanol-preferring: PDIP_11190, PDIP_48210, PDIP_52740, PDIP_54040, PDIP_58230, PDIP_63660, PDIP_69940.
- D-Glucose 1-phosphate <=> alpha-D-Glucose 6-phosphate (R00959, EC 5.4.2.2). Catalysed by phosphoglucomutase: PDIP_08120, PDIP_74240.

## Compounds on the reference map, across all species
Pyruvate; Acetyl-CoA; D-Glucose; Acetate; Oxaloacetate; Thiamin diphosphate; Phosphoenolpyruvate; Acetaldehyde; D-Fructose 6-phosphate; D-Glucose 1-phosphate; Glycerone phosphate; D-Glyceraldehyde 3-phosphate; (S)-Lactate; 3-Phospho-D-glycerate; beta-D-Glucose; 3-Phospho-D-glyceroyl phosphate; alpha-D-Glucose; D-Fructose 1,6-bisphosphate; Ethanol; 2-Phospho-D-glycerate; alpha-D-Glucose 6-phosphate; 2,3-Bisphospho-D-glycerate; beta-D-Glucose 6-phosphate; Salicin; 2-(alpha-Hydroxyethyl)thiamine diphosphate; Arbutin; Arbutin 6-phosphate; Salicin 6-phosphate; Enzyme N6-(lipoyl)lysine; Enzyme N6-(dihydrolipoyl)lysine; [Dihydrolipoyllysine-residue acetyltransferase] S-acetyldihydrolipoyllysine

The pathway described above: Glycolysis / Gluconeogenesis - Penicillium digitatum
KEGG pathway pdp00010
Class: Metabolism > Carbohydrate metabolism

Glycolysis is the process of converting glucose into pyruvate and generating small amounts of ATP (energy) and NADH (reducing power). It is a central pathway that produces important precursor metabolites: six-carbon compounds of glucose-6P and fructose-6P and three-carbon compounds of glycerone-P, glyceraldehyde-3P, glycerate-3P, phosphoenolpyruvate, and pyruvate. Acetyl-CoA, another important precursor metabolite, is produced by oxidative decarboxylation of pyruvate. When the enzyme genes of this pathway are examined in completely sequenced genomes, the reaction steps of three-carbon compounds from glycerone-P to pyruvate form a conserved core module, which is found in almost all organisms and which sometimes contains operon structures in bacterial genomes. Gluconeogenesis is a synthesis pathway of glucose from noncarbohydrate precursors. It is essentially a reversal of glycolysis with minor variations of alternative paths.

## Modules complete in this genome
- Glycolysis, core module involving three-carbon compounds (M00002)
- Gluconeogenesis, oxaloacetate => fructose-6P (M00003)
- Glycolysis (Embden-Meyerhof pathway), glucose => pyruvate (M00001)
- Pyruvate oxidation, pyruvate => acetyl-CoA (M00307)

## Related pathways
- Citrate cycle (TCA cycle); Pentose phosphate pathway; Starch and sucrose metabolism; Pyruvate metabolism; Propanoate metabolism; Carbon fixation by Calvin cycle
